# 18 > 4 > 1 > 15 > 1

Organism: Solanum tuberosum
Source: MapMan bin assignment (Mercator4 v7, UniTato)

Genes assigned to this bin (2):
- Soltu.DM.04G000500
- Soltu.DM.03G007830

Identifier: 18.4.1.15.1
Parent bin: 18 > 4 > 1 > 15
